# CD4
Organism: Canis lupus familiaris
Protein name: T-cell surface glycoprotein CD4

Ligands in cell-cell communication lists:
CXCL12: listed by ConnectomeDB2025; inferred from the human pair; PMID 10600606
DLA-DRA: listed by ConnectomeDB2025; inferred from the human pair; PMID 11535811
IL16: listed by ConnectomeDB2025; inferred from the human pair; PMID 10479680, 1851800
PIP: listed by ConnectomeDB2025; inferred from the human pair; PMID 10820003